Organism: Mongoliitalea daihaiensis X100-76, genome GCF_021596945.1 (Bacteroidota); 7 of 13 orthologous groups of one pathway present.

- PanB, Ketopantoate hydroxymethyltransferase (COG0413; EC 2.1.2.11): IPZ59_RS08710 (WP_236139472.1, 273 aa)
  (6R)-5,10-methylene-5,6,7,8-tetrahydrofolate + 3-methyl-2-oxobutanoate + H2O = 2-dehydropantoate + (6S)-5,6,7,8-tetrahydrofolate
- PanD, Aspartate 1-decarboxylase (COG0853; EC 4.1.1.11): IPZ59_RS06480 (WP_236139066.1, 115 aa)
  L-aspartate + H(+) = beta-alanine + CO2
- GadA, Aspartate 1-decarboxylase (COG0076; EC 4.1.1.11): IPZ59_RS03945 (WP_236138581.1, 416 aa)
  L-aspartate + H(+) = beta-alanine + CO2
- PanC, Pantothenate synthetase (pantoate--beta-alanine ligase, AMP-forming) (COG0414; EC 6.3.2.1): IPZ59_RS06475 (WP_236139065.1, 282 aa)
  (R)-pantoate + beta-alanine + ATP = (R)-pantothenate + AMP + diphosphate + H(+)
- CoaBC, Phosphopantothenoylcysteine synthetase (COG0452; EC 4.1.1.36;EC 6.3.2.5): IPZ59_RS02320 (WP_236138274.1, 402 aa)
  N-[(R)-4-phosphopantothenoyl]-L-cysteine + H(+) = (R)-4'-phosphopantetheine + CO2; (R)-4'-phosphopantothenate + L-cysteine + CTP = N-[(R)-4-phosphopantothenoyl]-L-cysteine + CMP + diphosphate + H(+)
- CoaD, Phosphopantetheine adenylyltransferase (COG0669; EC 2.7.7.3): IPZ59_RS12110 (WP_236136308.1, 153 aa)
  (R)-4'-phosphopantetheine + ATP + H(+) = 3'-dephospho-CoA + diphosphate
- CoaE, Dephospho-CoA kinase (COG0237; EC 2.7.1.24): IPZ59_RS03145 (WP_236138433.1, 203 aa)
  3'-dephospho-CoA + ATP = ADP + CoA + H(+)
Not found in this genome: PanE (COG1893), aPPS (COG1701), CoaA (COG1072), PanK (COG5146), PoK (COG1829), CAB4 (COG1019)

Pathway or system: Pantothenate/CoA biosynthesis.
